S-adenosyl-L-methionine biosynthesis in Segatella salivae DSM 15606

Class: Amino-acid biosynthesis. Proteins placed by automatic annotation (unreviewed entries).

Sub-pathway: S-adenosyl-L-methionine from L-methionine
Step 1 of 1: methionine adenosyltransferase (EC 2.5.1.6). Genes: metK (HMPREF9420_1889, E6MQX1)
  L-methionine + ATP + H2O = S-adenosyl-L-methionine + phosphate + diphosphate [RHEA:21080]
